Pathway: Propanoate metabolism - Streptococcus pneumoniae INV200 (serotype 14)
KEGG pathway snv00640
Organism: Streptococcus pneumoniae INV200 (serotype 14) (Prokaryotes > Bacteria > Bacilli > Streptococcus)
The steps and any description are KEGG's general ones. This genome's genes are matched to them by orthology.
Class: Metabolism > Carbohydrate metabolism

Reactions
* Propanoyl phosphate <=> Propanoyl-CoA. Propanoyl-CoA + Orthophosphate <=> Propanoyl phosphate + CoA (R00921, EC 2.3.1.8). Catalysed by phosphate acetyltransferase: pta (SPNINV200_11050).
* 2-Oxobutanoate <=> Propanoyl-CoA. 2-Oxobutanoate + CoA <=> Propanoyl-CoA + Formate (R06987, EC 2.3.1.54). Catalysed by formate C-acetyltransferase: pfl (SPNINV200_04200).
* Enzyme N6-(dihydrolipoyl)lysine => Enzyme N6-(lipoyl)lysine. Enzyme N6-(dihydrolipoyl)lysine + NAD+ <=> Enzyme N6-(lipoyl)lysine + NADH + H+ (R07618, EC 1.8.1.4). Catalysed by dihydrolipoyl dehydrogenase: acoL (SPNINV200_10650).
* Propanoate <=> Propanoyl phosphate. ATP + Propanoate <=> ADP + Propanoyl phosphate (R01353, EC 2.7.2.1). Catalysed by acetate kinase: ackA (SPNINV200_18570).
* Acetyl-CoA => Malonyl-CoA. ATP + Acetyl-CoA + HCO3- <=> ADP + Orthophosphate + Malonyl-CoA (R00742, EC 6.4.1.2). Catalysed by acetyl-CoA carboxylase, biotin carboxylase subunit: accC (SPNINV200_03860); acetyl-CoA carboxylase carboxyl transferase subunit alpha: accA (SPNINV200_03880); acetyl-CoA carboxylase carboxyl transferase subunit beta: accD (SPNINV200_03870); acetyl-CoA carboxylase biotin carboxyl carrier protein: fabE (SPNINV200_03840).
* 2-Hydroxybutanoic acid <=> 2-Oxobutanoate. 2-Hydroxybutanoic acid + NAD+ <=> 2-Oxobutanoate + NADH + H+ (R01000, EC 1.1.1.27). Catalysed by L-lactate dehydrogenase: ldh (SPNINV200_10140).
* Hydroxyacetone => Propane-1,2-diol. Propane-1,2-diol + NAD+ <=> Hydroxyacetone + NADH + H+ (R10717, EC 1.1.1.6). Catalysed by glycerol dehydrogenase: gldA (SPNINV200_02360).
* (S)-Lactaldehyde <=> Methylglyoxal. (S)-Lactaldehyde + NAD+ <=> Methylglyoxal + NADH + H+ (R10715, EC 1.1.1.6). Catalysed by glycerol dehydrogenase: gldA.

Compounds on the reference map, across all species
Acetyl-CoA; Succinate; Thiamin diphosphate; Malonyl-CoA; Succinyl-CoA; beta-Alanine; Propanoyl-CoA; 2-Oxobutanoate; Glycerone phosphate; Propanoate; (S)-Lactate; 3-Oxopropanoate; (S)-Lactaldehyde; Propanal; Acrylic acid; Methylglyoxal; Propane-1,2-diol; (S)-Methylmalonyl-CoA; Propynoate; Lactoyl-CoA; Propenoyl-CoA; 3-Hydroxypropanoate; (R)-Methylmalonyl-CoA; Methylmalonate; 2-Methylcitrate; beta-Alanyl-CoA; Propanoyl phosphate; (Z)-But-2-ene-1,2,3-tricarboxylate; (2S,3R)-3-Hydroxybutane-1,2,3-tricarboxylate; Hydroxyacetone; 3-Hydroxypropionyl-CoA; Propane-1-ol; Propionyladenylate; 2-Hydroxybutanoic acid; 3-Oxopropionyl-CoA; (S)-Methylmalonate semialdehyde; Enzyme N6-(lipoyl)lysine; Enzyme N6-(dihydrolipoyl)lysine; 2-(alpha-Hydroxypropyl)thiamine diphosphate; Enzyme N6-(S-propyldihydrolipoyl)lysine; 2-Methyl-trans-aconitate

Related pathways
* Glycolysis / Gluconeogenesis; Citrate cycle (TCA cycle); Glycine, serine and threonine metabolism; Cysteine and methionine metabolism; Valine, leucine and isoleucine degradation; Pyruvate metabolism; C5-Branched dibasic acid metabolism; Pantothenate and CoA biosynthesis
